Organism: Vaccinium macrocarpon
Source: MapMan bin assignment (PLAZA 5.0)

Genes assigned to this bin (3):
- vmacro00174
- vmacro05274
- vmacro17005

MapMan bin: Multi-process regulation > circadian clock system > evening element regulation > Evening Complex (EC) > component ELF3
Identifier: 27.1.6.3.2
Parent bin: Multi-process regulation > circadian clock system > evening element regulation > Evening Complex (EC)
